Protein modification > phosphorylation > TKL protein kinase superfamily > protein kinase (LRR-XIV)
Saccharum spontaneum, MapMan bin assignment (PLAZA 5.0)

Identifier: 18.4.1.14
Parent bin: Protein modification > phosphorylation > TKL protein kinase superfamily

Genes assigned to this bin (3):
- Sspon.01G0027830-2B
- Sspon.01G0027830-1A
- Sspon.01G0029010-2D
